A KEGG organism pathway
Organism: Microbacterium hominis (Prokaryotes > Bacteria > Actinomycetota > Microbacterium)
Genes are placed on KEGG's reference pathway by orthology. The organism may not use every step.
Only part of this genome's gene assignments is listed here.

Reactions:
* (6Z,9Z,12Z,15Z,18Z,21Z)-Tetracosahexaenoyl-CoA => (2E,6Z,9Z,12Z,15Z,18Z,21Z)-Tetracosaheptaenoyl-CoA. (6Z,9Z,12Z,15Z,18Z,21Z)-Tetracosahexaenoyl-CoA + Oxygen <=> (2E,6Z,9Z,12Z,15Z,18Z,21Z)-Tetracosaheptaenoyl-CoA + Hydrogen peroxide (R07934, EC 1.3.3.6). Catalysed by acyl-CoA oxidase: CXR34_16350.
* (6Z,9Z,12Z,15Z,18Z)-Tetracosapentaenoyl-CoA => (2E,6Z,9Z,12Z,15Z,18Z)-Tetracosahexaenoyl-CoA. (6Z,9Z,12Z,15Z,18Z)-Tetracosapentaenoyl-CoA + Oxygen <=> (2E,6Z,9Z,12Z,15Z,18Z)-Tetracosahexaenoyl-CoA + Hydrogen peroxide (R07950, EC 1.3.3.6). Catalysed by acyl-CoA oxidase: CXR34_16350.

The pathway described above: Biosynthesis of unsaturated fatty acids - Microbacterium hominis
KEGG pathway mhos01040
Class: Metabolism > Lipid metabolism
